One subsystem of EMBL GEMs Paenibacillus tianmuensis CGMCC 1 8946, a genome-scale metabolic model of Paenibacillus tianmuensis CGMCC 1 8946: 3 reactions and 2 genes.
The model file names no subsystems; reactions are grouped by the subsystem or pathway that their identifiers have in BiGG, VMH, KEGG or MetaCyc, so a group may be only a fragment of its pathway.

reaction | equation | compartment | EC | gene rule | PMID
Allantoin transport in via proton symport | Allantoin [extracellular space] + H+ [extracellular space] ⇌ Allantoin [cytosol] + H+ [cytosol] | several | - | - | -
Deoxyadenosine kinase | ATP + Deoxyadenosine → ADP + DAMP + H+ | cytosol | 2.7.1.76 | WP_090668297.1 | -
Nucleoside diphosphate kinase  ATPIDP | ATP + IDP → ADP + ITP | cytosol | 2.7.4.6 | WP_090666992.1 | -

Subsystem: Purine metabolism